Organism: Rattus norvegicus (translated from human by orthology)
Evidence: text mining, prediction, high-throughput screens or automatic expansion of pathway diagrams; not curated as such by hand

Text-mined or predicted regulation:
- Transcription factors without a cited paper, each regulates transcription of [this gene product]: Esr1, Foxa1, Gata3, Hnf4a [PAZAR, DoRothEA confidence D]

Target: Slc67a2
Identifier: D3ZTY6